Pathway: ABC transporters - Pseudoalteromonas tetraodonis
KEGG pathway ptd02010
Organism: Pseudoalteromonas tetraodonis (Prokaryotes > Bacteria > other Gammaproteobacteria > Pseudoalteromonas)
Projected from a reference pathway through KEGG orthologs, so not all of it need apply to this organism.
Class: Environmental Information Processing > Membrane transport

Interactions and regulation (reference wiring, genes placed by orthology)
- Orthophosphate is linked to the complex of pstB + pstA + pstC + pstS (relation type not given).
- Sodium cation is linked to the complex of natA + natB (relation type not given).
- Fe3+ is linked to the complex of afuC + afuB + afuA (relation type not given).
- Molybdate is linked to modF (relation type not given).
- Lipoprotein is linked to the complex of lolD + lolE (relation type not given).
- Lipopolysaccharide is linked to the complex of lptB + lptG + lptF (relation type not given).
- Heme is linked to the complex of ccmA + ccmB + ccmC (relation type not given).
- L-Valine/L-Leucine/L-Isoleucine is linked to livK (relation type not given).
- Phospholipid is linked to the complex of mlaF + mlaE + mlaC + mlaD + mlaB (relation type not given).
- Vitamin B12 is linked to btuF (relation type not given).

Genes
- livK (PTET_a0135): branched-chain amino acid transport system substrate-binding protein [K01999]
- livK (PTET_a1072): branched-chain amino acid transport system substrate-binding protein [K01999]
- afuC (PTET_a1835): iron(III) transport system ATP-binding protein [K02010; EC 7.2.2.7]
- afuC (PTET_a3082): iron(III) transport system ATP-binding protein [K02010; EC 7.2.2.7]
- afuB (PTET_a1834): iron(III) transport system permease protein [K02011]
- afuB (PTET_a3083): iron(III) transport system permease protein [K02011]
- afuA (PTET_a1833): iron(III) transport system substrate-binding protein [K02012]
- afuA (PTET_a3084): iron(III) transport system substrate-binding protein [K02012]
- pstB (PTET_a3187): phosphate transport system ATP-binding protein [K02036; EC 7.3.2.1]
- pstC (PTET_a3189): phosphate transport system permease protein [K02037]
- pstA (PTET_a3188): phosphate transport system permease protein [K02038]
- pstS (PTET_a2804): phosphate transport system substrate-binding protein [K02040]
- mlaF (PTET_a0431): phospholipid/cholesterol/gamma-HCH transport system ATP-binding protein [K02065]
- mlaE (PTET_a0432): phospholipid/cholesterol/gamma-HCH transport system permease protein [K02066]
- mlaD (PTET_a0434): phospholipid/cholesterol/gamma-HCH transport system substrate-binding protein [K02067]
- ccmA (PTET_a2535): heme exporter protein A [K02193; EC 7.6.2.5]
- ccmB (PTET_a2534): heme exporter protein B [K02194]
- ccmC (PTET_a2533): heme exporter protein C [K02195]
- ccmD (PTET_a2532): heme exporter protein D [K02196]
- modF (PTET_a0258): molybdate transport system ATP-binding protein [K05776]
- btuF (PTET_a2905): vitamin B12 transport system substrate-binding protein [K06858]
- lptB (PTET_a0425): lipopolysaccharide export system ATP-binding protein [K06861; EC 7.5.2.5]
- lptF (PTET_a0704): lipopolysaccharide export system permease protein [K07091]
- mlaB (PTET_a0436): phospholipid transport system transporter-binding protein [K07122]
- mlaC (PTET_a0435): phospholipid transport system substrate-binding protein [K07323]
- mlaC (PTET_a2176): phospholipid transport system substrate-binding protein [K07323]
- natB (PTET_a1849): sodium transport system permease protein [K09696]
- natA (PTET_a1850): sodium transport system ATP-binding protein [K09697; EC 7.2.2.4]
- lolE (PTET_a1650): lipoprotein-releasing system permease protein [K09808]
- lolE (PTET_a1653): lipoprotein-releasing system permease protein [K09808]
- lolD (PTET_a1651): lipoprotein-releasing system ATP-binding protein [K09810; EC 7.6.2.-]
- ftsX (PTET_a3126): cell division transport system permease protein [K09811]
- ftsE (PTET_a3127): cell division transport system ATP-binding protein [K09812]
- msbA (PTET_a1884): ATP-binding cassette, subfamily B, bacterial MsbA [K11085; EC 7.5.2.6]
- lptG (PTET_a0705): lipopolysaccharide export system permease protein [K11720]
- cydC (PTET_a2362): ATP-binding cassette, subfamily C, bacterial CydC [K16012]
- cydD (PTET_a2361): ATP-binding cassette, subfamily C, bacterial CydD [K16013]
- PTET_a1552: ATP-binding cassette, subfamily B, bacterial [K18893]
- dppA (PTET_a2396): dipeptide transport system substrate-binding protein [K19226]
- dppB (PTET_a2397): dipeptide transport system permease protein [K19227]
- dppC (PTET_a2398): dipeptide transport system permease protein [K19228]
- dppD (PTET_a2399): dipeptide transport system ATP-binding protein [K19229]
- dppF (PTET_a2400): dipeptide transport system ATP-binding protein [K19230]
- PTET_a1624: ATP-binding cassette, subfamily B, bacterial [K24821]
